Cornified envelope formation - Hymenobacter weizhouensis
KEGG pathway hyu04382
Organism: Hymenobacter weizhouensis (Prokaryotes > Bacteria > Bacteroidota > Hymenobacter)
Projected from a reference pathway through KEGG orthologs, so not all of it need apply to this organism.
Only part of this genome's gene assignments is listed here.
Class: Organismal Systems > Development and regeneration

[Genes]
- hutH (OIS53_06500): histidine ammonia-lyase [K01745; EC 4.3.1.3]
